O-Antigen repeat unit biosynthesis - Corynebacterium silvaticum
KEGG pathway csil00542
Organism: Corynebacterium silvaticum (Prokaryotes > Bacteria > Actinomycetota > Corynebacterium)
Projected from a reference pathway through KEGG orthologs, so not all of it need apply to this organism.
Class: Metabolism > Glycan biosynthesis and metabolism

Genes
CBE74_05105: undecaprenyl-phosphate alpha-N-acetylglucosaminyl 1-phosphate transferase [K02851; EC 2.7.8.33, 2.7.8.35]
